Hyaluronan biosynthesis in Eudromia elegans

Class: Glycan biosynthesis. Proteins placed by automatic annotation (unreviewed entries).

Member: hyaluronan synthase (EC 2.4.1.212). Genes: Has2 (EUDELE_R11310, A0A7K7VGI1)
  N-acetyl-beta-D-glucosaminyl-(1->4)-[hyaluronan](n) + UDP-alpha-D-glucuronate = [hyaluronan](n+1) + UDP + H(+) [RHEA:12528]
  [hyaluronan](n) + UDP-N-acetyl-alpha-D-glucosamine = N-acetyl-beta-D-glucosaminyl-(1->4)-[hyaluronan](n) + UDP + H(+) [RHEA:20465]
